Pathway: Toll-like receptor signaling pathway - Hetaerina americana (American ruby spot damselfly)
KEGG pathway hamr04620
Organism: Hetaerina americana (American ruby spot damselfly) (Eukaryotes > Animals > Insects > other Insecta)
The steps and any description are KEGG's general ones. This genome's genes are matched to them by orthology.
Class: Organismal Systems > Immune system

Interactions and regulation (reference wiring, genes placed by orthology)
Key: -> activation, -| inhibition, => induced expression, =| repressed expression, --- binding, -+- dissociation, ..> indirect effect, -/- lost interaction, ... state change.
Rac1/Mtl/139689842 [RAC1] -> Pi3K92E/139685694 [PIK3R1_2_3]/139689837 [PIK3R1_2_3]
Pi3K92E/139685694 [PIK3R1_2_3]/139689837 [PIK3R1_2_3] -> Akt (indirect effect)
Akt -> Rel (indirect effect)
Myd88 -> Fadd; the complex of pll + 139695089 [IRAK4]
Fadd -> Dredd
the complex of pll + 139695089 [IRAK4] -> 139693336 [TRAF6]/139697707 [TRAF6]
139693336 [TRAF6]/139697707 [TRAF6] -> 139699786 [MAP3K7]
139699786 [MAP3K7] -> lic; 139688622 [MAP2K4]/139689688 [MAP2K7] (phosphorylation)
139688622 [MAP2K4]/139689688 [MAP2K7] phosphorylates bsk
bsk phosphorylates Jra
lic phosphorylates 139691329 [P38]
139691329 [P38] -> Jra
Myd88 -> 139693336 [TRAF6]/139697707 [TRAF6]
139687771 [MAP3K7IP1] --- 139699786 [MAP3K7]
IKKbeta -> Rel
139691341 [NFKBIA] -| Rel
139693336 [TRAF6]/139697707 [TRAF6] -> 139699786 [MAP3K7]
Dsor1 phosphorylates rl
rl -> Jra
Myd88 -> pll
139695089 [IRAK4] --- 139693336 [TRAF6]/139697707 [TRAF6]
139695089 [IRAK4] -> pll (phosphorylation)

Genes
Rac1 (139688620): (RefSeq) ras-related protein Rac1 [K04392]
139689842: ras-like GTP-binding protein RhoL [K04392]
Mtl (139696432): (RefSeq) ras-related C3 botulinum toxin substrate 1 [K04392]
Pi3K92E (139691792): (RefSeq) phosphatidylinositol 4,5-bisphosphate 3-kinase catalytic subunit delta isoform [K00922; EC 2.7.1.153]
139685694: phosphatidylinositol 3-kinase regulatory subunit alpha-like isoform X1 [K02649]
139689837: phosphatidylinositol 3-kinase regulatory subunit gamma-like [K02649]
Akt (139688385): (RefSeq) RAC-beta serine/threonine-protein kinase [K04456; EC 2.7.11.1]
139697850: toll-interacting protein-like [K05402]
Myd88 (139692354): (RefSeq) myeloid differentiation primary response protein MyD88 [K04729]
Fadd (139701010): (RefSeq) FAS-associated death domain protein [K02373]
Dredd (139693311): (RefSeq) caspase-8 [K04398; EC 3.4.22.61]
139695089: interleukin-1 receptor-associated kinase 4-like [K04733; EC 2.7.11.1]
pll (139700199): (RefSeq) serine/threonine-protein kinase pelle [K04730; EC 2.7.11.1]
139693336: TNF receptor-associated factor 6-like isoform X1 [K03175; EC 2.3.2.27]
139697707: TNF receptor-associated factor 6-like isoform X1 [K03175; EC 2.3.2.27]
139687771: TGF-beta-activated kinase 1 and MAP3K7-binding protein 1-like [K04403]
139699786: mitogen-activated protein kinase kinase kinase 7-like isoform X1 [K04427; EC 2.7.11.25]
IKKbeta (139686767): (RefSeq) inhibitor of nuclear factor kappa-B kinase subunit alpha [K04467; EC 2.7.11.10]
139691341: NF-kappa-B inhibitor cactus-like isoform X1 [K04734]
Rel (139687476): (RefSeq) nuclear factor NF-kappa-B p110 subunit isoform X1 [K02580]
Dsor1 (139695175): (RefSeq) dual specificity mitogen-activated protein kinase kinase dSOR1 isoform X1 [K04368; EC 2.7.12.2]
rl (139692639): (RefSeq) mitogen-activated protein kinase 1 [K04371; EC 2.7.11.24]
lic (139690904): (RefSeq) dual specificity mitogen-activated protein kinase kinase 3 [K04432; EC 2.7.12.2]
139688622: dual specificity mitogen-activated protein kinase kinase 4-like isoform X1 [K04430; EC 2.7.12.2]
139689688: uncharacterized protein isoform X1 [K04431; EC 2.7.12.2]
139691329: mitogen-activated protein kinase 14-like [K04441; EC 2.7.11.24]
bsk (139685765): (RefSeq) stress-activated protein kinase JNK isoform X1 [K04440; EC 2.7.11.24]
Jra (139699640): (RefSeq) transcription factor Jun [K04448]
IKKepsilon (139697518): (RefSeq) inhibitor of nuclear factor kappa-B kinase subunit epsilon [K05410; EC 2.7.11.10]
